L-phenylalanine biosynthesis in Hydrocarboniphaga effusa AP103

Class: Amino-acid biosynthesis. Proteins placed by automatic annotation (unreviewed entries).

Sub-pathway: phenylpyruvate from prephenate
Step 1 of 1: prephenate dehydratase (EC 4.2.1.51); chorismate mutase (EC 5.4.99.5). Genes: WQQ_40520 (I7Z7N5)
  prephenate + H(+) = 3-phenylpyruvate + CO2 + H2O [RHEA:21648]
  chorismate = prephenate [RHEA:13897]
